MapMan bin: Protein homeostasis > ubiquitin-proteasome system > ubiquitin-fold protein conjugation > RING E3 ubiquitin ligase activities > RING-HC-class > E3 ubiquitin ligase *(PPRT)
Species: Solanum tuberosum
Database: MapMan bin assignment (Mercator4 v7, UniTato)
Identifier: 19.2.2.8.2.11
Parent bin: Protein homeostasis > ubiquitin-proteasome system > ubiquitin-fold protein conjugation > RING E3 ubiquitin ligase activities > RING-HC-class

Genes assigned to this bin (2):
- Soltu.DM.03G034290
- Soltu.DM.05G002540
